Pectin biosynthesis in Setaria viridis

Class: Glycan metabolism. Proteins placed by automatic annotation (unreviewed entries).

Other members. Genes: SEVIR_9G132550v2 (A0A4U6SUD1), SEVIR_9G371600v2 (A0A4U6T4G4), SEVIR_9G420300v2 (A0A4U6T5D0), SEVIR_9G498200v2 (A0A4U6T6R9), SEVIR_8G007900v2 (A0A4U6TC09), SEVIR_8G179800v2 (A0A4U6TGL8), SEVIR_7G266200v2 (A0A4U6TWX6), SEVIR_7G316600v2 (A0A4U6U0A4), SEVIR_6G122900v2 (A0A4U6U6A8), SEVIR_6G203100v2 (A0A4U6U7A4), SEVIR_5G306400v2 (A0A4U6UJR7), SEVIR_4G299200v2 (A0A4U6V358), SEVIR_3G205200v2 (A0A4U6VH11), SEVIR_2G258300v2 (A0A4U6VV00), SEVIR_2G295900v2 (A0A4U6VWH0), SEVIR_2G447600v2 (A0A4U6W271), SEVIR_1G167500v2 (A0A4U6WA83), SEVIR_1G325200v2 (A0A4U6WJG8), SEVIR_3G382000v2 (A0A4V6DAB0)
